N(7)-methylguanine-tRNA biosynthesis in Mandrillus leucophaeus

Class: tRNA modification. Proteins placed by automatic annotation (unreviewed entries).

Member: tRNA (guanine(46)-N(7))-methyltransferase (EC 2.1.1.33). Genes: METTL1 (A0A2K5YPQ4)
  guanosine(46) in tRNA + S-adenosyl-L-methionine = N(7)-methylguanosine(46) in tRNA + S-adenosyl-L-homocysteine [RHEA:42708]
Other members. Genes: ENSMLEG00000042177.1 (A0A2K6A7R1)
